Adenosylcobalamin biosynthesis in Aedoeadaptatus ivorii

Class: Cofactor biosynthesis. Proteins placed by automatic annotation (unreviewed entries).

Sub-pathway: cob(II)yrinate a,c-diamide from sirohydrochlorin (anaerobic route)
Step 6 of 10: cobalt-precorrin-5B (C(1))-methyltransferase (EC 2.1.1.195). Genes: cbiD (NCTC13079_00688, A0A3S4YKN6)
  Co-precorrin-5B + S-adenosyl-L-methionine = Co-precorrin-6A + S-adenosyl-L-homocysteine [RHEA:26285]

Sub-pathway: adenosylcobalamin from cob(II)yrinate a,c-diamide
Step 5 of 7: adenosylcobinamide-phosphate guanylyltransferase (EC 2.7.7.62); adenosylcobinamide kinase (EC 2.7.1.156). Genes: cobU (NCTC13079_00696, A0A3S4Y713)
  adenosylcob(III)inamide phosphate + GTP + H(+) = adenosylcob(III)inamide-GDP + diphosphate [RHEA:22712]
  adenosylcob(III)inamide + GTP = adenosylcob(III)inamide phosphate + GDP + H(+) [RHEA:15765]
  adenosylcob(III)inamide + ATP = adenosylcob(III)inamide phosphate + ADP + H(+) [RHEA:15769]
Step 7 of 7: adenosylcobinamide-GDP ribazoletransferase (EC 2.7.8.26). Genes: cobS (NCTC13079_00697, A0A3S4Z3N3)
  alpha-ribazole + adenosylcob(III)inamide-GDP = adenosylcob(III)alamin + GMP + H(+) [RHEA:16049]
  alpha-ribazole 5'-phosphate + adenosylcob(III)inamide-GDP = adenosylcob(III)alamin 5'-phosphate + GMP + H(+) [RHEA:23560]

Not placed at a step:
Other members. Genes: cbiE (NCTC13079_00689, A0A3S4YPB0), cobK (NCTC13079_00694, A0A3S4YV85), cbiT (NCTC13079_00690, A0A3S5BW43), cbiC (NCTC13079_00687, A0A3S5F7V0), cbiF (NCTC13079_00691, A0A448V107), cobD (NCTC13079_00683, A0A448V132), cbiH (NCTC13079_00693, A0A448V141), cobQ (NCTC13079_00949, A0A448V1T5)
